Pyridoxal 5'-phosphate salvage in Euroglyphus maynei

Class: Cofactor metabolism. Proteins placed by automatic annotation (unreviewed entries).

Sub-pathway: pyridoxal 5'-phosphate from pyridoxine 5'-phosphate
Step 1 of 1: pyridoxal 5'-phosphate synthase (EC 1.4.3.5). Genes: BLA29_002591 (A0A1Y3ARZ4), BLA29_006601 (A0A1Y3AVB1)
  pyridoxine 5'-phosphate + O2 = pyridoxal 5'-phosphate + H2O2 [RHEA:15149]
  pyridoxamine 5'-phosphate + O2 + H2O = pyridoxal 5'-phosphate + H2O2 + NH4(+) [RHEA:15817]
